AGORA2 Anaerostipes hadrus ERR2221197: Valine, leucine, and isoleucine metabolism
Organism: Anaerostipes hadrus ERR2221197
24 reactions and 19 genes.

1. (R)-2,3-Dihydroxy-3-methylpentanoate:NADP+ oxidoreductase, EC 1.1.1.86
   (R)-2,3-Dihydroxy-3-methylpentanoate + Nicotinamide adenine dinucleotide phosphate <=> (R)-3-Hydroxy-3-methyl-2-oxopentanoate + proton + Nicotinamide adenine dinucleotide phosphate - reduced  (cytosol)
   Genes: ERR2221197.contigs.RAST.CDS.1246
   MetaNetX MNXR83171

2. (S)-2-Aceto-2-hydroxybutanoate isomerase, EC 1.1.1.86, 5.4.99.3
   (S)-2-Aceto-2-hydroxybutanoate <=> (R)-3-Hydroxy-3-methyl-2-oxopentanoate  (cytosol)
   Genes: ERR2221197.contigs.RAST.CDS.1246
   MetaNetX MNXR76597

3. acyl-CoA dehydrogenase (Isobutiryl-CoA), EC 1.3.8.1
   2 isobutyryl-CoA(4-) + O2 => 2 2-Methylprop-2-enoyl-CoA + 2 Water  (cytosol)
   Genes: ERR2221197.contigs.RAST.CDS.1537 or ERR2221197.contigs.RAST.CDS.1636 or ERR2221197.contigs.RAST.CDS.2403
   MetaNetX MNXR428

4. dihydroxy-acid dehydratase (2,3-dihydroxy-3-methylbutanoate), EC 4.2.1.9
   (R)-2,3-Dihydroxy-3-methylbutanoate => 3-methyl-2-oxobutanoate + Water  (cytosol)
   Genes: ERR2221197.contigs.RAST.CDS.2450
   MetaNetX MNXR68691

5. 3-methyl-2-oxobutanoate synthase, EC 2.3.3.13, 4.1.3.12
   3-Carboxy-3-hydroxy-4-methylpentanoate + Coenzyme A + proton <=> 3-methyl-2-oxobutanoate + Acetyl-CoA + Water  (cytosol)
   Genes: ERR2221197.contigs.RAST.CDS.439
   MetaNetX MNXR3135

6. Valine Transaminase, EC 2.6.1.42, 2.6.1.6
   2-Oxoglutarate + L-valine <=> 3-methyl-2-oxobutanoate + L-glutamate  (cytosol)
   Genes: ERR2221197.contigs.RAST.CDS.887
   KEGG R01214; MetaNetX MNXR96230

7. Isoleucine Transaminase, EC 2.6.1.42
   2-Oxoglutarate + L-isoleucine <=> 3-methyl-2-oxopentanoate + L-glutamate  (cytosol)
   Genes: ERR2221197.contigs.RAST.CDS.887
   Rhea 24804; KEGG R02199; MetaNetX MNXR96228

8. 2-oxoisovalerate dehydrogenase (acylating; 3-methyl-2-oxopentanoate), EC 1.2.1.25
   3-methyl-2-oxopentanoate + Coenzyme A + Nicotinamide adenine dinucleotide => 2-methylbutanoyl-CoA(4-) + Carbon dioxide + Nicotinamide adenine dinucleotide - reduced  (cytosol)
   MetaNetX MNXR79602

9. (S)-2-methylbutanoyl-CoA:oxygen 2,3-oxidoreductase, EC 1.3.8.1
   2 2-methylbutanoyl-CoA(4-) + O2 => 2 2-methylcrotonoyl-CoA(4-) + 2 Water  (cytosol)
   Genes: ERR2221197.contigs.RAST.CDS.1537 or ERR2221197.contigs.RAST.CDS.1636 or ERR2221197.contigs.RAST.CDS.2403
   MetaNetX MNXR79601

10. Leucine Transaminase, EC 2.6.1.42, 2.6.1.6, 2.6.1.67
   2-Oxoglutarate + L-leucine <=> 4-methyl-2-oxopentanoate + L-glutamate  (cytosol)
   Genes: ERR2221197.contigs.RAST.CDS.887
   Rhea 18324; KEGG R01090; MetaNetX MNXR96229

11. 2-oxoisovalerate dehydrogenase (acylating; 4-methyl-2-oxopentaoate), EC 1.2.1.25
   4-methyl-2-oxopentanoate + Coenzyme A + Nicotinamide adenine dinucleotide <=> Carbon dioxide + Isovaleryl-CoA + Nicotinamide adenine dinucleotide - reduced  (cytosol)
   MetaNetX MNXR3955

12. Dihydroxy-acid dehydratase (2,3-dihydroxy-3-methylpentanoate), EC 4.2.1.9
   (R)-2,3-Dihydroxy-3-methylpentanoate => 3-methyl-2-oxopentanoate + Water  (cytosol)
   Genes: ERR2221197.contigs.RAST.CDS.2450
   MetaNetX MNXR79704

13. 3 hydroxyisobutyrate dehydrogenase, EC 1.1.1.31
   3-hydroxy-2-methylpropanoate + Nicotinamide adenine dinucleotide => 2-methyl-3-oxopropanoate + proton + Nicotinamide adenine dinucleotide - reduced  (cytosol)
   Genes: ERR2221197.contigs.RAST.CDS.2402
   MetaNetX MNXR2960

14. 3-isopropylmalate dehydrogenase (EC 1.1.1.85)
   3-Carboxy-2-hydroxy-4-methylpentanoate + Nicotinamide adenine dinucleotide <=> 3-Carboxy-4-methyl-2-oxopentanoate + proton + Nicotinamide adenine dinucleotide - reduced  (cytosol)
   Genes: ERR2221197.contigs.RAST.CDS.2449
   MetaNetX MNXR3132

15. 3-isopropylmalate dehydratase, EC 4.2.1.33
   3-Carboxy-2-hydroxy-4-methylpentanoate <=> 2-Isopropylmaleate + Water  (cytosol)
   Genes: (ERR2221197.contigs.RAST.CDS.482 or ERR2221197.contigs.RAST.CDS.480) or (ERR2221197.contigs.RAST.CDS.479 or ERR2221197.contigs.RAST.CDS.481) or ((ERR2221197.contigs.RAST.CDS.479 or ERR2221197.contigs.RAST.CDS.481) and (ERR2221197.contigs.RAST.CDS.480 or ERR2221197.contigs.RAST.CDS.482))
   MetaNetX MNXR3134

16. 2-isopropylmalate hydratase, EC 4.2.1.33
   2-Isopropylmaleate + Water <=> 3-Carboxy-3-hydroxy-4-methylpentanoate  (cytosol)
   Genes: (ERR2221197.contigs.RAST.CDS.482 or ERR2221197.contigs.RAST.CDS.480) or (ERR2221197.contigs.RAST.CDS.479 or ERR2221197.contigs.RAST.CDS.481) or ((ERR2221197.contigs.RAST.CDS.479 or ERR2221197.contigs.RAST.CDS.481) and (ERR2221197.contigs.RAST.CDS.482 or ERR2221197.contigs.RAST.CDS.480))
   MetaNetX MNXR3133

17. ketol-acid reductoisomerase (2,3-dihydroxy-3-methylbutanoate), EC 1.1.1.86
   (R)-2,3-Dihydroxy-3-methylbutanoate + Nicotinamide adenine dinucleotide phosphate <=> (S)-2-Acetolactate + proton + Nicotinamide adenine dinucleotide phosphate - reduced  (cytosol)
   Genes: ERR2221197.contigs.RAST.CDS.1246
   MetaNetX MNXR69294

18. 2-Acetolactate pyruvate-lyase (carboxylating), EC 2.2.1.6
   (S)-2-Acetolactate + Thiamine diphosphate <=> Hydroxy ethyl Thiamin diphosphate + Pyruvate  (cytosol)
   Genes: (ERR2221197.contigs.RAST.CDS.2451 or ERR2221197.contigs.RAST.CDS.2398) and (ERR2221197.contigs.RAST.CDS.2399 or ERR2221197.contigs.RAST.CDS.1245)
   MetaNetX MNXR70454

19. (S)-2-Aceto-2-hydroxybutanoate pyruvate-lyase (carboxylating), EC 2.2.1.6
   2-Oxobutanoate + Hydroxy ethyl Thiamin diphosphate <=> (S)-2-Aceto-2-hydroxybutanoate + Thiamine diphosphate  (cytosol)
   Genes: (ERR2221197.contigs.RAST.CDS.2398 or ERR2221197.contigs.RAST.CDS.2451) and (ERR2221197.contigs.RAST.CDS.2399 or ERR2221197.contigs.RAST.CDS.1245)
   MetaNetX MNXR79679

20. pyruvatethiamin diphosphate acetaldehydetransferase, EC 2.2.1.6
   proton + Pyruvate + Thiamine diphosphate => Carbon dioxide + Hydroxy ethyl Thiamin diphosphate  (cytosol)
   Genes: (ERR2221197.contigs.RAST.CDS.2398 or ERR2221197.contigs.RAST.CDS.2451) and (ERR2221197.contigs.RAST.CDS.1245 or ERR2221197.contigs.RAST.CDS.2399)
   MetaNetX MNXR73600

21. (S)-2-Acetolactate isomerase, EC 5.4.99.3, 1.1.1.86
   (S)-2-Acetolactate <=> 2-Oxo-3-hydroxyisovalerate  (cytosol)
   Genes: ERR2221197.contigs.RAST.CDS.1246
   MetaNetX MNXR74397

22. ketol-acid reductoisomerase (2,3-dihydroxy-3-methylbutanoate), EC 1.1.1.86
   (R)-2,3-Dihydroxy-3-methylbutanoate + Nicotinamide adenine dinucleotide phosphate <=> 2-Oxo-3-hydroxyisovalerate + proton + Nicotinamide adenine dinucleotide phosphate - reduced  (cytosol)
   Genes: ERR2221197.contigs.RAST.CDS.1246
   MetaNetX MNXR74267

23. 2-Methylacetyl-CoA thiolase, EC 2.3.1.16
   2-methylacetoacetyl-CoA(4-) + Coenzyme A => Acetyl-CoA + Propanoyl-CoA  (cytosol)
   Genes: ERR2221197.contigs.RAST.CDS.2400
   MetaNetX MNXR342

24. 3-oxoacid CoA-transferase (Succinyl-CoA: acetoacetate), EC 2.8.3.5
   Acetoacetate + Succinyl-CoA <=> Acetoacetyl-CoA + Succinate  (cytosol)
   Genes: ERR2221197.contigs.RAST.CDS.220
   MetaNetX MNXR3946

Genes: ERR2221197.contigs.RAST.CDS.1246, ERR2221197.contigs.RAST.CDS.439, ERR2221197.contigs.RAST.CDS.2398, ERR2221197.contigs.RAST.CDS.2451, ERR2221197.contigs.RAST.CDS.2399, ERR2221197.contigs.RAST.CDS.1245, ERR2221197.contigs.RAST.CDS.1537, ERR2221197.contigs.RAST.CDS.1636, ERR2221197.contigs.RAST.CDS.2403, ERR2221197.contigs.RAST.CDS.2450, ERR2221197.contigs.RAST.CDS.2402, ERR2221197.contigs.RAST.CDS.887, ERR2221197.contigs.RAST.CDS.2449, ERR2221197.contigs.RAST.CDS.482, ERR2221197.contigs.RAST.CDS.480, ERR2221197.contigs.RAST.CDS.479, ERR2221197.contigs.RAST.CDS.481, ERR2221197.contigs.RAST.CDS.2400, ERR2221197.contigs.RAST.CDS.220